# Washc1
Organism: Mus musculus (translated from human by orthology)
Identifier: Q8VDD8
Protein name: WASH complex subunit 1

Regulation collected from pathway and interaction resources:
1. Magel2 (MAGE-like protein 2) activates Washc1 [SIGNOR; PMID 23452853]
2. Trim27 (Zinc finger protein RFP) activates Washc1 [SIGNOR; PMID 23452853]
3. Binding partners, no direction known: Becn1 [HINT, Lit-BM-17; PMID 23974797, 24980959]; Exoc8 [HINT, HuRI, Lit-BM-17; PMID 24344185]; Hgs [BioGRID, HuRI; PMID 29891722]